Isopentenyl diphosphate biosynthesis via mevalonate pathway in Apaloderma vittatum

Class: Isoprenoid biosynthesis. Proteins placed by automatic annotation (unreviewed entries).

Sub-pathway: isopentenyl diphosphate from (R)-mevalonate
Step 1 of 3: mevalonate kinase (EC 2.7.1.36). Genes: N311_07646 (A0A091NFQ3)
  (R)-mevalonate + ATP = (R)-5-phosphomevalonate + ADP + H(+) [RHEA:17065]
